EMBL GEMs Virgibacillus dakarensis Marseille P3469: Glycolysis / Gluconeogenesis
Organism: Virgibacillus dakarensis Marseille P3469
20 reactions and 26 genes.
The model file names no subsystems; reactions are grouped by the subsystem or pathway that their identifiers have in BiGG, VMH, KEGG or MetaCyc, so a group may be only a fragment of its pathway.

reaction | equation | compartment | EC | gene rule | PMID
ALCD2y: Alcohol dehydrogenase (ethanol, NADP) | Ethanol + NADP+ ⇌ Acetaldehyde + H+ + NADPH | cytosol | 1.1.1.1, 1.1.1.184, 1.1.1.2 | WP_088050322.1 or WP_088051456.1 | -
ENO: Enolase | D-Glycerate 2-phosphate ⇌ H2O + Phosphoenolpyruvate | cytosol | 4.2.1.11 | WP_088053014.1 | -
PYK: Pyruvate kinase | ADP + H+ + Phosphoenolpyruvate → ATP + Pyruvate | cytosol | 2.7.1.40 | WP_088050847.1 | -
LDH_L: L-lactate dehydrogenase | L-Lactate + NAD+ ⇌ H+ + NADH + Pyruvate | cytosol | 1.1.1.27 | WP_088051579.1 | -
PDH: Pyruvate dehydrogenase | CoA + NAD+ + Pyruvate → Acetyl-CoA + CO2 + NADH | cytosol | 2.3.1.12 | WP_088050027.1 and WP_088050028.1 and WP_088050029.1 and WP_088050030.1 | -
PPS: Phosphoenolpyruvate synthase | ATP + H2O + Pyruvate → AMP + 2 H+ + Phosphoenolpyruvate + Phosphate | cytosol | 2.7.9.2 | WP_088051421.1 | -
G6PI3: Glucose 6 phosphate isomerase | Beta D glucose 6 phosphate ⇌ D-Fructose 6-phosphate | cytosol | 5.3.1.9 | - | -
PFK: Phosphofructokinase | ATP + D-Fructose 6-phosphate → ADP + D-Fructose 1,6-bisphosphate + H+ | cytosol | 2.7.1.11 | WP_088050848.1 | -
FBA: Fructose-bisphosphate aldolase | D-Fructose 1,6-bisphosphate ⇌ Dihydroxyacetone phosphate + Glyceraldehyde 3-phosphate | cytosol | 4.1.2.13 | WP_088049468.1 or WP_088049470.1 or WP_088052154.1 | -
TPI: Triose-phosphate isomerase | Dihydroxyacetone phosphate ⇌ Glyceraldehyde 3-phosphate | cytosol | 5.3.1.1 | WP_088053012.1 | -
GAPD: Glyceraldehyde-3-phosphate dehydrogenase | Glyceraldehyde 3-phosphate + NAD+ + Phosphate ⇌ 3-Phospho-D-glyceroyl phosphate + H+ + NADH | cytosol | 1.2.1.59 | WP_088053011.1 | -
GAPDi_nadp: Glyceraldehyde-3-phosphate dehydrogenase (NAD(P)+) (phosphorylating) | 3-Phospho-D-glyceroyl phosphate + H+ + NADPH → Glyceraldehyde 3-phosphate + NADP+ + Phosphate | cytosol | 1.2.1.59 | WP_088050835.1 | -
FBP: Fructose-bisphosphatase | D-Fructose 1,6-bisphosphate + H2O → D-Fructose 6-phosphate + Phosphate | cytosol | 3.1.3.11 | WP_088052157.1 | -
PGI: Glucose-6-phosphate isomerase | D-Glucose 6-phosphate ⇌ D-Fructose 6-phosphate | cytosol | 5.3.1.9 | WP_088053128.1 | -
GCCc: Glycine-cleavage complex | NAD+ + Dihydrolipolprotein → H+ + NADH + Lipoylprotein | cytosol | 1.8.1.4 | WP_088050030.1 | -
HEX1: Hexokinase (D-glucose:ATP) | ATP + D-Glucose → ADP + D-Glucose 6-phosphate + H+ | cytosol | 2.7.1.2 | WP_088050635.1 or WP_088052636.1 or WP_088052706.1 | -
PGM: Phosphoglycerate mutase | D-Glycerate 2-phosphate ⇌ 3-Phospho-D-glycerate | cytosol | 5.4.2.12 | WP_088049818.1 or WP_088050268.1 or WP_088053324.1 | -
GLCP: Glycogen phosphorylase | Glycogen + Phosphate → D-Glucose 1-phosphate | cytosol | - | - | -
GLGC: Glucose-1-phosphate adenylyltransferase | ATP + D-Glucose 1-phosphate + H+ → ADPglucose + Diphosphate | cytosol | 2.7.7.27 | - | -
GLCS1: Glycogen synthase (ADPGlc) | ADPglucose → ADP + Glycogen + H+ | cytosol | 2.4.1.21 | WP_088050440.1 | -